Menaquinone biosynthesis in Rhodococcus erythropolis PR4

Class: Quinol/quinone metabolism. Proteins placed by automatic annotation (unreviewed entries).

Sub-pathway: menaquinol from 1,4-dihydroxy-2-naphthoate
Step 1 of 2: 1,4-dihydroxy-2-naphthoate polyprenyltransferase (EC 2.5.1.74). Genes: menA (RER_16820, C0ZUZ5)
  an all-trans-polyprenyl diphosphate + 1,4-dihydroxy-2-naphthoate + H(+) = a 2-demethylmenaquinol + CO2 + diphosphate [RHEA:26478]
Step 2 of 2: demethylmenaquinone methyltransferase (EC 2.1.1.163). Genes: menH (RER_17070, C0ZV20)
  a 2-demethylmenaquinol + S-adenosyl-L-methionine = a menaquinol + S-adenosyl-L-homocysteine + H(+) [RHEA:42640]

Not placed at a step:
Member: o-succinylbenzoate synthase (EC 4.2.1.113). Genes: menC (RER_17000, C0ZV13)
  (1R,6R)-6-hydroxy-2-succinyl-cyclohexa-2,4-diene-1-carboxylate = 2-succinylbenzoate + H2O [RHEA:10196]
Member: 1,4-dihydroxy-2-naphthoyl-CoA synthase (EC 4.1.3.36). Genes: menB (RER_16980, C0ZV11)
  2-succinylbenzoyl-CoA + H(+) = 1,4-dihydroxy-2-naphthoyl-CoA + H2O [RHEA:26562]
Other members. Genes: RER_49900 (C0ZPK2), RER_09960 (C0ZRF4)
